LPS lipid A biosynthesis in Allosphingorhabdus lutea

Class: Bacterial outer membrane biogenesis. Proteins placed by automatic annotation (unreviewed entries).

Member: glucosamine-1-phosphate N-acetyltransferase (EC 2.3.1.157); UDP-N-acetylglucosamine diphosphorylase (EC 2.7.7.23). Genes: glmU (LPB140_04930, A0A1L3JB16)
  alpha-D-glucosamine 1-phosphate + acetyl-CoA = N-acetyl-alpha-D-glucosamine 1-phosphate + CoA + H(+) [RHEA:13725]
  N-acetyl-alpha-D-glucosamine 1-phosphate + UTP + H(+) = UDP-N-acetyl-alpha-D-glucosamine + diphosphate [RHEA:13509]
